# Predicted complex ARL5A-ARL5B
Organism: Homo sapiens
Complex Portal accession: CPX-14679

Components:
1. ARL5B (ADP-ribosylation factor-like protein 5B, UniProt Q96KC2)
2. ARL5A (ADP-ribosylation factor-like protein 5A, UniProt Q9Y689)

hu.MAP: huMAP3_03176.1
Evidence: machine learning method evidence used in automatic assertion (ECO:0008004)